Coenzyme A biosynthesis in Alloiococcus otitis ATCC 51267

Class: Cofactor biosynthesis. Proteins placed by automatic annotation (unreviewed entries).

Sub-pathway: CoA from (R)-pantothenate
Step 1 of 5: pantothenate kinase (EC 2.7.1.33). Genes: coaA (HMPREF9698_01423, K9EQQ9)
  (R)-pantothenate + ATP = (R)-4'-phosphopantothenate + ADP + H(+) [RHEA:16373]
Step 3 of 5: phosphopantothenoylcysteine decarboxylase (EC 4.1.1.36); phosphopantothenate--cysteine ligase (CTP) (EC 6.3.2.5). Genes: coaBC (HMPREF9698_00235, K9EBY0)
  N-[(R)-4-phosphopantothenoyl]-L-cysteine + H(+) = (R)-4'-phosphopantetheine + CO2 [RHEA:16793]
  (R)-4'-phosphopantothenate + L-cysteine + CTP = N-[(R)-4-phosphopantothenoyl]-L-cysteine + CMP + diphosphate + H(+) [RHEA:19397]
Step 4 of 5: pantetheine-phosphate adenylyltransferase (EC 2.7.7.3). Genes: coaD (HMPREF9698_00195, K9EBU4)
  (R)-4'-phosphopantetheine + ATP + H(+) = 3'-dephospho-CoA + diphosphate [RHEA:19801]
Step 5 of 5: dephospho-CoA kinase (EC 2.7.1.24). Genes: coaE (HMPREF9698_00048, K9ECR9)
  3'-dephospho-CoA + ATP = ADP + CoA + H(+) [RHEA:18245]
